Cell cycle organisation > germline development > embryogenesis > regulatory factor (GEX3)
Utricularia gibba, MapMan bin assignment (PLAZA 5.0)

Identifier: 13.7.4.2
Parent bin: Cell cycle organisation > germline development > embryogenesis

Genes assigned to this bin (1):
- unitig_899.g15127
